Metabolism of xenobiotics by cytochrome P450 in Pseudactinobacillus ducreyi
Subsystem of 730.57 (emmamglass/PATHGENN), a genome-scale metabolic model of Pseudactinobacillus ducreyi. It holds 19 reactions and 1 gene.
The model file names no subsystems; reactions are grouped by the subsystem or pathway that their identifiers have in BiGG, VMH, KEGG or MetaCyc, so a group may be only a fragment of its pathway.
Identifiers like calt:Cal6303_0328 are KEGG genes, often of other species, which seem to stand in for this genome's matching genes.

- 2,3-Epoxyaflatoxin B1 + GSH <-> Aflatoxin B1exo-8,9-epoxide-GSH in the cytosol. glutathione-S-transferase (EC 2.5.1.18), encoded by calt:Cal6303_0328.
- 2,2-Dichlorooxirane + GSH <-> 2-(S-Glutathionyl)acetyl chloride + Cl- + H+ in the cytosol. 1,1-Dichloroethylene-Epoxide:Glutathione S-(Chloroepoxyethyl)Transferase [2-(S-Glutathionyl)Acetyl-Chloride-Forming] (EC 2.5.1.18), encoded by calt:Cal6303_0328.
- TCE + GSH <-> DCVG + H+ + Cl- in the cytosol. Trichloroethene:Glutathione S-(1,2-Dichlorovinyl)Transferase (EC 2.5.1.18), encoded by calt:Cal6303_0328.
- GSH + 2-(S-Glutathionyl)acetyl chloride <-> 2-(S-Glutathionyl)acetyl glutathione + H+ + Cl- in the cytosol. 2-(S-Glutathionyl)Acetyl-Chloride:Glutathione 2-(S-Glutathionyl)Acetyltransferase (EC 2.5.1.18), encoded by calt:Cal6303_0328.
- Chloroacetyl chloride + GSH <-> S-(2-Chloroacetyl)glutathione + H+ + Cl- in the cytosol. Chloroacetyl-Chloride:Glutathione S-Chloroacetyltransferase (EC 2.5.1.18), encoded by calt:Cal6303_0328.
- 1-Nitronaphthalene-5,6-oxide + GSH <-> 1-Nitro-5-hydroxy-6-glutathionyl-5,6-dihydronaphthalene in the cytosol. 1-Nitro-5-Hydroxy-6-Glutathionyl-5,6-Dihydronaphthalene Glutathione-Lyase (Epoxide-Forming) (EC 2.5.1.18), encoded by calt:Cal6303_0328.
- 1-Nitronaphthalene-7,8-oxide + GSH <-> 1-Nitro-7-hydroxy-8-glutathionyl-7,8-dihydronaphthalene in the cytosol. 1-Nitro-7-Hydroxy-8-Glutathionyl-7,8-Dihydronaphthalene Glutathione-Lyase (Epoxide-Forming) (EC 2.5.1.18), encoded by calt:Cal6303_0328.
- Bromobenzene-2,3-oxide + GSH <-> 2,3-Dihydro-2-S-glutathionyl-3-hydroxy bromobenzene in the cytosol. 2,3-Dihydro-2-S-Glutathionyl-3-Hydroxy Bromobenzene Glutathione-Lyase (Epoxide-Forming) (EC 2.5.1.18), encoded by calt:Cal6303_0328.
- Benzo[a]pyrene-cis-7,8-dihydrodiol + GSH <-> 7,8-Dihydro-7-hydroxy-8-S-glutathionyl-benzo[a]pyrene + H2O in the cytosol. 7,8-dihydro-7-hydroxy-8-S-glutathionyl-benzo[a]pyrene hydrolase (EC 2.5.1.18), encoded by calt:Cal6303_0328.
- (1S,2R)-Naphthalene epoxide + GSH <-> (1S)-Hydroxy-(2S)-glutathionyl-1,2-dihydronaphthalene in the cytosol. (1S)-Hydroxy-(2S)-Glutathionyl-1,2-Dihydronaphthalene Glutathione-Lyase (Epoxide-Forming) (EC 2.5.1.18), encoded by calt:Cal6303_0328.
- 2,2-Dichloroacetaldehyde + GSH <-> S-(2,2-Dichloro-1-hydroxy)ethyl glutathione in the cytosol. S-(2,2-Dichloro-1-Hydroxy)Ethyl-Glutathione 2,2-Dichloroacetaldehyde-Lyase (Glutathione-Forming) (EC 2.5.1.18), encoded by calt:Cal6303_0328.
- Benzo[a]pyrene-4,5-oxide + GSH <-> 4,5-Dihydro-4-hydroxy-5-S-glutathionyl-benzo[a]pyrene in the cytosol. 4,5-Dihydro-4-Hydroxy-5-S-Glutathionyl-Benzo[A]Pyrene Glutathione-Lyase (Epoxide-Forming) (EC 2.5.1.18), encoded by calt:Cal6303_0328.
- 2-Bromoacetaldehyde + GSH <-> HBr + S-(Formylmethyl)glutathione + H+ in the cytosol. 2-Bromoacetaldehyde:Glutathione S-(Formylmethyl)Transferase (EC 2.5.1.18), encoded by calt:Cal6303_0328.
- 1,2-Dibromoethane + GSH <-> Glutathione episulfonium ion + H+ + 2 HBr in the cytosol. 1,2-Dibromoethane:Glutathione Ethylenetransferase (EC 2.5.1.18), encoded by calt:Cal6303_0328.
- GSH + (1S,2R)-Naphthalene epoxide <-> (1R)-Glutathionyl-(2R)-hydroxy-1,2-dihydronaphthalene in the cytosol. (1R)-Glutathionyl-(2R)-Hydroxy-1,2-Dihydronaphthalene Glutathione-Lyase (Epoxide-Forming) (EC 2.5.1.18), encoded by calt:Cal6303_0328.
- Bromobenzene-3,4-oxide + GSH <-> 3,4-Dihydro-3-hydroxy-4-S-glutathionyl bromobenzene in the cytosol. 3,4-Dihydro-3-Hydroxy-4-S-Glutathionyl Bromobenzene Glutathione-Lyase (Epoxide-Forming) (EC 2.5.1.18), encoded by calt:Cal6303_0328.
- GSH + 1-Nitronaphthalene-5,6-oxide <-> 1-Nitro-5-glutathionyl-6-hydroxy-5,6-dihydronaphthalene in the cytosol. 1-Nitro-5-Glutathionyl-6-Hydroxy-5,6-Dihydronaphthalene Glutathione-Lyase (Epoxide-Forming) (EC 2.5.1.18), encoded by calt:Cal6303_0328.
- (1R,2S)-Naphthalene epoxide + GSH <-> (1R)-Hydroxy-(2R)-glutathionyl-1,2-dihydronaphthalene in the cytosol. (1R)-Hydroxy-(2R)-Glutathionyl-1,2-Dihydronaphthalene Glutathione-Lyase (Epoxide-Forming) (EC 2.5.1.18), encoded by calt:Cal6303_0328.
- GSH + 1-Nitronaphthalene-7,8-oxide <-> 1-Nitro-7-glutathionyl-8-hydroxy-7,8-dihydronaphthalene in the cytosol. 1-Nitro-7-Glutathionyl-8-Hydroxy-7,8-Dihydronaphthalene Glutathione-Lyase (Epoxide-Forming) (EC 2.5.1.18), encoded by calt:Cal6303_0328.